Organism: Physcomitrium patens
Source: MapMan bin assignment (PLAZA 5.0)

Genes assigned to this bin (1):
- LOC112274432 (uncharacterized LOC112274432)

MapMan bin: Cellular respiration > oxidative phosphorylation > ATP synthase complex > assembly > chaperone (ATP12)
Identifier: 2.4.6.3.3
Parent bin: Cellular respiration > oxidative phosphorylation > ATP synthase complex > assembly
